# Protein homeostasis > ubiquitin-proteasome system > membrane-associated protein degradation > lipid droplet-associated protein degradation (LDAD) > substrate-to-CDC48 bridging factor (PUX10)

Organism: Dioscorea dumetorum
Source: MapMan bin assignment (PLAZA 5.0)

Genes assigned to this bin (4):
- DDU002G0586
- DDU613G0632
- DDU736G0009
- DDU909G0021

Identifier: 19.2.4.4.1
Parent bin: Protein homeostasis > ubiquitin-proteasome system > membrane-associated protein degradation > lipid droplet-associated protein degradation (LDAD)
